# Glutathione metabolism - Rhodovulum sulfidophilum
KEGG pathway rsu00480
Organism: Rhodovulum sulfidophilum (Prokaryotes > Bacteria > Alphaproteobacteria > Rhodovulum)
The steps and any description are KEGG's general ones. This genome's genes are matched to them by orthology.
Class: Metabolism > Metabolism of other amino acids

[Glutathione biosynthesis, glutamate => glutathione (module M00118, complete in this genome)]
Step 1: L-Glutamate => gamma-L-Glutamyl-L-cysteine. ATP + L-Glutamate + L-Cysteine <=> ADP + Orthophosphate + gamma-L-Glutamyl-L-cysteine (R00894, EC 6.3.2.2). Catalysed by glutamate---cysteine ligase: NHU_01028; glutamate---cysteine ligase / carboxylate-amine ligase: NHU_02172.
Step 2: gamma-L-Glutamyl-L-cysteine => Glutathione. ATP + gamma-L-Glutamyl-L-cysteine + Glycine <=> ADP + Orthophosphate + Glutathione (R00497, EC 6.3.2.3). Catalysed by glutathione synthase: gshb (NHU_00764).

[Further reactions]
- 5-Oxoproline => L-Glutamate. ATP + 5-Oxoproline + 2 H2O <=> ADP + Orthophosphate + L-Glutamate (R00251, EC 3.5.2.9). Catalysed by 5-oxoprolinase (ATP-hydrolysing): oplaH (NHU_00507).
- NADPH + Glutathione disulfide => NADP+ + Glutathione. 2 Glutathione + NADP+ <=> Glutathione disulfide + NADPH + H+ (R00115, EC 1.8.1.7). Catalysed by glutathione reductase (NADPH): NHU_03160.
- Glutathione => Glutathione disulfide. Hydrogen peroxide + 2 Glutathione <=> Glutathione disulfide + 2 H2O (R00274, EC 1.11.1.9). Catalysed by glutathione peroxidase: NHU_01816.
- Glutathione => Cys-Gly + L-Glutamate. Glutathione + H2O <=> Cys-Gly + L-Glutamate (R00494, EC 3.4.19.13). Catalysed by gamma-glutamyltranspeptidase / glutathione hydrolase: NHU_00239, ggt (NHU_00947), NHU_02356.
- Cys-Gly => Glycine + L-Cysteine. Cys-Gly + H2O <=> L-Cysteine + Glycine (R00899, EC 3.4.11.1, 3.4.11.2). Catalysed by leucyl aminopeptidase: NHU_02714, NHU_03932; aminopeptidase N: NHU_01374.
- Glutathione + L-Amino acid => (5-L-Glutamyl)-L-amino acid + Cys-Gly. Glutathione + L-Amino acid <=> Cys-Gly + (5-L-Glutamyl)-L-amino acid (R01262, EC 2.3.2.2). Catalysed by gamma-glutamyltranspeptidase / glutathione hydrolase: NHU_00239, ggt, NHU_02356.
- RX + Glutathione => R-S-Glutathione. RX + Glutathione <=> Halide + R-S-Glutathione (R03522, EC 2.5.1.18). Catalysed by glutathione S-transferase: NHU_00102, NHU_00769, NHU_01236, NHU_03974.
- R-S-Glutathione => R-S-Cysteinylglycine + L-Glutamate. R-S-Glutathione + H2O <=> R-S-Cysteinylglycine + L-Glutamate (R03916, EC 2.3.2.2). Catalysed by gamma-glutamyltranspeptidase / glutathione hydrolase: NHU_00239, ggt, NHU_02356.
- R-S-Cysteinylglycine => S-Substituted L-cysteine + Glycine. R-S-Cysteinylglycine + H2O <=> S-Substituted L-cysteine + Glycine (R04951, EC 3.4.11.1, 3.4.11.2). Catalysed by leucyl aminopeptidase: NHU_02714, NHU_03932; aminopeptidase N: NHU_01374.
- Glutathione <=> Cys-Gly + 5-Oxoproline (R11861, EC 4.3.2.7). Catalysed by glutathione-specific gamma-glutamylcyclotransferase: chaC (NHU_00401).
- Glutathione => Glutathione disulfide. 2 Glutathione + ROOH <=> Glutathione disulfide + H2O + ROH (R12578, EC 1.11.1.27). Catalysed by glutaredoxin/glutathione-dependent peroxiredoxin: NHU_03900.
- NADP+ => NADPH. Isocitrate + NADP+ <=> 2-Oxoglutarate + CO2 + NADPH + H+ (R00267, EC 1.1.1.42). Catalysed by isocitrate dehydrogenase: NHU_02402.
- NADP+ => NADPH. beta-D-Glucose 6-phosphate + NADP+ <=> D-Glucono-1,5-lactone 6-phosphate + NADPH + H+ (R02736, EC 1.1.1.363, 1.1.1.49). Catalysed by glucose-6-phosphate 1-dehydrogenase: zwf-1 (NHU_01458).
- L-Ornithine => Putrescine. L-Ornithine <=> Putrescine + CO2 (R00670, EC 4.1.1.17). Catalysed by ornithine decarboxylase: NHU_01201.
- Putrescine => Spermidine. S-Adenosylmethioninamine + Putrescine <=> 5'-Methylthioadenosine + Spermidine (R01920, EC 2.5.1.16). Catalysed by spermidine synthase: speE (NHU_02104).
- Cadaverine => Aminopropylcadaverine. S-Adenosylmethioninamine + Cadaverine <=> 5'-Methylthioadenosine + Aminopropylcadaverine (R08359, EC 2.5.1.16). Catalysed by spermidine synthase: speE.

[Compounds on the reference map, across all species]
NADPH; NADP+; Acetyl-CoA; L-Glutamate; Glycine; Glutathione; Ascorbate; L-Ornithine; L-Cysteine; Glutathione disulfide; Putrescine; L-Amino acid; Spermidine; gamma-L-Glutamyl-L-cysteine; Spermine; RX; Cys-Gly; Cadaverine; 5-Oxoproline; Trypanothione; R-S-Glutathione; Trypanothione disulfide; Bis-gamma-glutamylcystine; (5-L-Glutamyl)-L-amino acid; Dehydroascorbate; S-Substituted L-cysteine; S-Substituted N-acetyl-L-cysteine; R-S-Cysteinylglycine; Glutathionylspermidine; Glutathionylspermine; Bis(glutathionyl)spermine; Bis(glutathionyl)spermine disulfide; Aminopropylcadaverine; Glutathionylaminopropylcadaverine; Homotrypanothione; Homotrypanothione disulfide; Tryparedoxin; Tryparedoxin disulfide

[Modules complete in this genome]
- Glutathione biosynthesis, glutamate => glutathione (M00118)

[Related pathways]
- Arginine biosynthesis; Alanine, aspartate and glutamate metabolism; Cysteine and methionine metabolism; Taurine and hypotaurine metabolism; Cyanoamino acid metabolism
